A KEGG organism pathway
Organism: Dryobates pubescens (Downy woodpecker) (Eukaryotes > Animals > Birds > other Telluraves)
Derived from the reference map by orthology, which does not show that the pathway is active here.

[Genes]
* CXADR (104301504): coxsackievirus and adenovirus receptor [K06788]
* CD80 (104299539): T-lymphocyte activation antigen CD80 [K05412]
* CD86 (104298411): T-lymphocyte activation antigen CD86 [K05413]

The pathway described above: Virion - Adenovirus - Dryobates pubescens (Downy woodpecker)
KEGG pathway dpub03267
Class: Genetic Information Processing > Information processing in viruses
